Organism: Glossina palpalis gambiensis. Proteins placed by automatic annotation (unreviewed entries).

Member: ribonucleoside-diphosphate reductase (EC 1.17.4.1). Genes: GPPI000158 (A0A1B0AKK5), GPPI027385 (A0A1B0BEH8), GPPI046736 (A0A1B0C1P7)
  a 2'-deoxyribonucleoside 5'-diphosphate + [thioredoxin]-disulfide + H2O = a ribonucleoside 5'-diphosphate + [thioredoxin]-dithiol [RHEA:23252]

Pathway: DNA replication (genetic information processing) in Glossina palpalis gambiensis.
